Organism: Mus musculus
Source: Rat Genome Database disease ontology annotations
Evidence codes: ISO sequence orthology

Genes annotated directly (1):
- Lipt1: ISO from OMIM

Disease: Lipoyltransferase 1 Deficiency
Identifier: DOID:9008121
Synonyms: LIPOYL TRANSFERASE 1 DEFICIENCY; LIPT1D; LIPT1-related condition
Parent terms: is a Leigh disease
